S-adenosyl-L-methionine biosynthesis in endosymbiont of Ridgeia piscesae

Class: Amino-acid biosynthesis. Proteins placed by automatic annotation (unreviewed entries).

Sub-pathway: S-adenosyl-L-methionine from L-methionine
Step 1 of 1: methionine adenosyltransferase (EC 2.5.1.6). Genes: metK (Ga0074115_12921, A0A0T5ZAZ3)
  L-methionine + ATP + H2O = S-adenosyl-L-methionine + phosphate + diphosphate [RHEA:21080]
